A KEGG organism pathway
Organism: Ceratosolen solmsi marchali (fig wasp) (Eukaryotes > Animals > Insects > Hymenoptera)
Derived from the reference map by orthology, which does not show that the pathway is active here.

Interactions and regulation (reference wiring, genes placed by orthology)
* Key: -> activation, -| inhibition, => induced expression, =| repressed expression, --- binding, -+- dissociation, ..> indirect effect, -/- lost interaction, ... state change.
* por -> Wnt10 group (Wnt10, wg, 105362518 [WNT4], 105368807 [WNT5], 105367707 [WNT6], 105362923 [WNT7], 105366203 [WNT11])
* Wnt10 group -> fz2/105367495 [FZD1_7]/105367291 [FZD9_10]; arr
* arr --- fz2/105367495 [FZD1_7]/105367291 [FZD9_10]
* fz2/105367495 [FZD1_7]/105367291 [FZD9_10] ..> dsh
* dsh -| 105361003 [GSK3B]
* dsh --- CkIIalpha/CkIIbeta
* 105361003 [GSK3B] -| arm (phosphorylation)
* arm -> 105360929 [TCF7L2]
* 105360929 [TCF7L2] => Myc; Jra; CycD
* Pka-C1/105359234 [PKA] --- Psn
* Pka-C1/105359234 [PKA] -| 105361003 [GSK3B]
* Pka-C1/105359234 [PKA] phosphorylates arm
* Psn -> arm
* 105367410 [CSNK1A] --- Axn; arm
* Axn --- 105366972 [CSNK1E]; dsh; 105361003 [GSK3B]; 105364598 [APC]; arm
* 105364598 [APC] --- arm; dsh
* 105366930 [MAP3K7] phosphorylates nmo
* nmo -| 105360929 [TCF7L2] (phosphorylation)
* 105364125 [SIRT1] -| arm
* pont --- 105360929 [TCF7L2]; arm
* Med -> 105360929 [TCF7L2]
* 105363813 [EP300] --- 105360929 [TCF7L2]
* shf -| Wnt10 group
* 105363433 [BAMBI] -> arr; fz2/105367495 [FZD1_7]/105367291 [FZD9_10] (binding/association)
* 105363433 [BAMBI] -> dsh
* 105361323 [APCDD1] -| Wnt10 group; arr
* 105364598 [APC] --- 105363500 [SKP1]/105366814 [SKP1]
* 105363500 [SKP1]/105366814 [SKP1] --- 105366244 [TBL1]
* 105366244 [TBL1] --- 105364598 [APC]
* 105366244 [TBL1] ubiquitinates arm
* 105365706 [SIAH1] --- 105368792 [CACYBP]; arm
* 105368792 [CACYBP] --- 105363500 [SKP1]/105366814 [SKP1]
* slmb ubiquitinates arm
* slmb --- 105363500 [SKP1]/105366814 [SKP1]
* 105363500 [SKP1]/105366814 [SKP1] --- Cul1
* Cul1 --- Roc1a
* CtBP -| 105360929 [TCF7L2]
* 105367561 [GRO]/105367562 [GRO] -| 105360929 [TCF7L2]
* p120ctn -| 105360929 [TCF7L2]
* Rho1 ..> bsk
* Rho1 -+- DAAM
* DAAM --- dsh
* dsh ..> Mtl/Rac1/105368983 [RAC1]
* dsh --- Vang; 105366674 [PRICKLE]
* 105366674 [PRICKLE] --- Vang
* Mtl/Rac1/105368983 [RAC1] -> bsk
* 105366203 [WNT11] -> fz2/105367495 [FZD1_7]/105367291 [FZD9_10]
* fz2/105367495 [FZD1_7]/105367291 [FZD9_10] --- dlp; 105360076 [ROR1]; dnt/105367671 [RYK]
* 105368807 [WNT5] -> fz2/105367495 [FZD1_7]/105367291 [FZD9_10]
* fz2/105367495 [FZD1_7]/105367291 [FZD9_10] ..> Plc21C/105365614 [PLCB]/105359615 [PLCB]
* Plc21C/105365614 [PLCB]/105359615 [PLCB] is linked to CaMKII, 105364877 [PPP3C]/105360442 [PPP3C]/105365179 [PPP3R] and Pkc53E via Calcium cation

Genes
* por (105362089): protein-cysteine N-palmitoyltransferase porcupine [K00181; EC 2.3.1.250]
* wg (105367696): protein Wnt-1 [K03209]
* 105362518: protein Wnt-1-like [K00408]
* 105368807: protein Wnt-5b-like [K00444]
* 105367707: LOW QUALITY PROTEIN: protein Wnt-6 [K00445]
* 105362923: protein Wnt-7b isoform X1 [K00572]
* Wnt10 (105367718): protein Wnt-10a [K01357]
* 105366203: protein Wnt-11b-2-like [K01384]
* shf (105362903): protein shifted isoform X1 [K01691]
* dally (105367697): division abnormally delayed protein [K02306]
* rk (105365443): LOW QUALITY PROTEIN: lutropin-choriogonadotropic hormone receptor-like [K08399]
* 105367495: LOW QUALITY PROTEIN: frizzled-2 [K02432]
* fz2 (105368145): frizzled-2-like [K02375]
* 105367291: frizzled-9-like [K02842]
* arr (105364466): low-density lipoprotein receptor-related protein 6 isoform X1 [K03068]
* 105363433: BMP and activin membrane-bound inhibitor homolog [K10162]
* 105361323: LOW QUALITY PROTEIN: uncharacterized protein LOC105361323 [K25812]
* 105366972: casein kinase I isoform epsilon-like [K08960; EC 2.7.11.1]
* dsh (105361264): segment polarity protein dishevelled homolog DVL-3 [K02353]
* CkIIalpha (105361951): casein kinase II subunit alpha isoform X1 [K03097; EC 2.7.11.1]
* CkIIbeta (105368879): casein kinase II subunit beta [K03115]
* 105361003: glycogen synthase kinase-3 beta isoform X1 [K03083; EC 2.7.11.26]
* arm (105367750): armadillo segment polarity protein isoform X1 [K02105]
* Axn (105361110): axin [K02157]
* 105364598: uncharacterized protein LOC105364598 [K02085]
* 105367410: casein kinase I isoform alpha-like [K08957; EC 2.7.11.1]
* 105360929: protein pangolin, isoforms A/H/I/S-like isoform X1 [K04491]
* Cby (105359199): protein chibby homolog 1-like [K23402]
* 105364125: NAD-dependent protein deacetylase sirtuin-1-like [K11411; EC 2.3.1.286]
* CtBP (105367959): C-terminal-binding protein isoform X1 [K04496; EC 1.1.1.428]
* 105367561: protein groucho-1-like isoform X1 [K04497]
* 105367562: protein groucho-1-like [K04497]
* p120ctn (105359062): catenin delta-2 isoform X1 [K23491]
* 105363813: histone acetyltransferase p300 [K04498; EC 2.3.1.48]
* pont (105365013): ruvB-like 1 [K04499; EC 5.6.2.4]
* Med (105362107): mothers against decapentaplegic homolog 4 isoform X1 [K04501]
* Smox (105366782): mothers against decapentaplegic homolog 3-like isoform X1 [K23605]
* 105366930: LOW QUALITY PROTEIN: mitogen-activated protein kinase kinase kinase 7-like [K04427; EC 2.7.11.25]
* nmo (105366953): serine/threonine-protein kinase NLK [K04468; EC 2.7.11.24]
* Myc (105359323): serine/arginine repetitive matrix protein 1 [K04377]
* Jra (105368040): transcription factor AP-1 [K04448]
* CycD (105362588): G1/S-specific cyclin-D2 [K10151]
* Psn (105366747): presenilin-1 [K04505; EC 3.4.23.-]
* 105359234: cAMP-dependent protein kinase catalytic subunit-like [K04345; EC 2.7.11.11]
* Pka-C1 (105362910): cAMP-dependent protein kinase catalytic subunit [K04345; EC 2.7.11.11]
* 105365706: E3 ubiquitin-protein ligase SIAH1-like [K04506; EC 2.3.2.27]
* 105368792: calcyclin-binding protein [K04507]
* 105363500: S-phase kinase-associated protein 1-like [K03094]
* 105366814: S-phase kinase-associated protein 1 isoform X1 [K03094]
* 105366244: F-box-like/WD repeat-containing protein TBL1XR1 isoform X1 [K04508]
* slmb (105367293): beta-TrCP [K03362]
* Cul1 (105369019): cullin-1 [K03347]
* Roc1a (105361251): RING-box protein 1A [K03868; EC 2.3.2.32]
* dlp (105366791): glypican-6 isoform X1 [K08110]
* 105360076: tyrosine-protein kinase transmembrane receptor Ror isoform X1 [K05122; EC 2.7.10.1]
* dnt (105367670): LOW QUALITY PROTEIN: tyrosine-protein kinase Drl-like [K05128; EC 2.7.10.1]
* 105367671: tyrosine-protein kinase Drl-like [K05128; EC 2.7.10.1]
* Vang (105366892): vang-like protein 2-B [K04510]
* 105366674: protein prickle-like [K04511]
* DAAM (105359807): disheveled-associated activator of morphogenesis 1 isoform X1 [K04512]
* Rho1 (105361334): ras-like GTP-binding protein Rho1 isoform X1 [K04513]
* 105368983: ras-like GTP-binding protein RhoL [K04392]
* Mtl (105363734): ras-related C3 botulinum toxin substrate 1 isoform X1 [K04392]
* Rac1 (105361392): ras-related protein Rac1 [K04392]
* bsk (105368830): stress-activated protein kinase JNK [K04440; EC 2.7.11.24]
* 105365614: 1-phosphatidylinositol 4,5-bisphosphate phosphodiesterase-like [K05858; EC 3.1.4.11]
* Plc21C (105364771): 1-phosphatidylinositol 4,5-bisphosphate phosphodiesterase classes I and II [K05858; EC 3.1.4.11]
* 105359615: 1-phosphatidylinositol 4,5-bisphosphate phosphodiesterase-like [K05858; EC 3.1.4.11]
* CaMKII (105364037): calcium/calmodulin-dependent protein kinase type II alpha chain isoform X1 [K04515; EC 2.7.11.17]
* 105364877: serine/threonine-protein phosphatase 2B catalytic subunit alpha isoform-like [K04348; EC 3.1.3.16]
* 105360442: serine/threonine-protein phosphatase 2B catalytic subunit 2-like [K04348; EC 3.1.3.16]
* 105365179: calcineurin subunit B type 2 [K06268]
* Pkc53E (105364907): protein kinase C, brain isozyme isoform X1 [K02677; EC 2.7.11.13]

The pathway described above: Wnt signaling pathway - Ceratosolen solmsi marchali (fig wasp)
KEGG pathway csol04310
Class: Environmental Information Processing > Signal transduction

Wnt proteins are secreted morphogens that are required for basic developmental processes, such as cell-fate specification, progenitor-cell proliferation and the control of asymmetric cell division, in many different species and organs. There are at least three different Wnt pathways: the canonical pathway, the planar cell polarity (PCP) pathway and the Wnt/Ca2+ pathway. In the canonical Wnt pathway, the major effect of Wnt ligand binding to its receptor is the stabilization of cytoplasmic beta-catenin through inhibition of the bea-catenin degradation complex. Beta-catenin is then free to enter the nucleus and activate Wnt-regulated genes through its interaction with TCF (T-cell factor) family transcription factors and concomitant recruitment of coactivators. Planar cell polarity (PCP) signaling leads to the activation of the small GTPases RHOA (RAS homologue gene-family member A) and RAC1, which activate the stress kinase JNK (Jun N-terminal kinase) and ROCK (RHO-associated coiled-coil-containing protein kinase 1) and leads to remodelling of the cytoskeleton and changes in cell adhesion and motility. WNT-Ca2+ signalling is mediated through G proteins and phospholipases and leads to transient increases in cytoplasmic free calcium that subsequently activate the kinase PKC (protein kinase C) and CAMKII (calcium calmodulin mediated kinase II) and the phosphatase calcineurin.
